# Ether lipid metabolism - Candidozyma auris
KEGG pathway caur00565
Organism: Candidozyma auris (Eukaryotes > Fungi > Ascomycetes > Pichiomycetes)
Derived from the reference map by orthology, which does not show that the pathway is active here.
Class: Metabolism > Lipid metabolism

## Reactions
* O-1-Alk-1-enyl-2-acyl-sn-glycero-3-phosphoethanolamine => 1-(1-Alkenyl)-sn-glycero-3-phosphoethanolamine. O-1-Alk-1-enyl-2-acyl-sn-glycero-3-phosphoethanolamine + H2O <=> 1-(1-Alkenyl)-sn-glycero-3-phosphoethanolamine + Carboxylate (R07379, EC 3.1.1.4). Catalysed by TAG lipase / steryl ester hydrolase / phospholipase A2 / LPA acyltransferase: CJI96_0002466.
* O-1-Alk-1-enyl-2-acyl-sn-glycero-3-phosphoethanolamine <=> 1-Alkenyl-2-acylglycerol. O-1-Alk-1-enyl-2-acyl-sn-glycero-3-phosphoethanolamine + CMP <=> 1-Alkenyl-2-acylglycerol + CDP-ethanolamine (R07384, EC 2.7.8.1). Catalysed by ethanolaminephosphotransferase: CJI96_0001423.
* 2-Acetyl-1-alkyl-sn-glycero-3-phosphocholine => 1-Organyl-2-lyso-sn-glycero-3-phosphocholine. 2-Acetyl-1-alkyl-sn-glycero-3-phosphocholine + H2O <=> 1-Organyl-2-lyso-sn-glycero-3-phosphocholine + Acetate (R04452, EC 3.1.1.47). Catalysed by platelet-activating factor acetylhydrolase IB subunit alpha: CJI96_0002355.
* 1-Organyl-2-lyso-sn-glycero-3-phosphocholine => 2-Acetyl-1-alkyl-sn-glycero-3-phosphocholine. Acetyl-CoA + 1-Organyl-2-lyso-sn-glycero-3-phosphocholine <=> CoA + 2-Acetyl-1-alkyl-sn-glycero-3-phosphocholine (R03437, EC 2.3.1.67). Catalysed by lysophospholipid acyltransferase: CJI96_0002990.
* 1-Radyl-2-acyl-sn-glycero-3-phosphocholine => 1-Organyl-2-lyso-sn-glycero-3-phosphocholine. 1-Radyl-2-acyl-sn-glycero-3-phosphocholine + H2O <=> 1-Organyl-2-lyso-sn-glycero-3-phosphocholine + Carboxylate (R07387, EC 3.1.1.4). Catalysed by TAG lipase / steryl ester hydrolase / phospholipase A2 / LPA acyltransferase: CJI96_0002466.
* 1-Alkyl-2-acylglycerol => 1-Alkyl-2-acylglycerophosphoethanolamine. CDP-ethanolamine + 1-Alkyl-2-acylglycerol <=> CMP + 1-Alkyl-2-acylglycerophosphoethanolamine (R06364, EC 2.7.8.1). Catalysed by ethanolaminephosphotransferase: CJI96_0001423.
* O-Alkylglycerone phosphate => 1-Alkyl-sn-glycero-3-phosphate. 1-Alkyl-sn-glycero-3-phosphate + NADP+ <=> O-Alkylglycerone phosphate + NADPH + H+ (R04360, EC 1.1.1.101). Catalysed by 1-acylglycerone phosphate reductase: CJI96_0000668, CJI96_0001929, CJI96_0004918.

## Other genes on the map
* CJI96_0000044: phospholipase
